EMBL GEMs Mycobacterium chelonae CCUG 47445: Murein Biosynthesis
Organism: Mycobacterium chelonae CCUG 47445
4 reactions and 3 genes.
The model file names no subsystems; reactions are grouped by the subsystem or pathway that their identifiers have in BiGG, VMH, KEGG or MetaCyc, so a group may be only a fragment of its pathway.

1. Murein L,D-carboxypeptidase (murein4p4p) (periplasm), EC 3.4.17.13
   H2O + Two linked disacharide tetrapeptide murein units (uncrosslinked, middle of chain) -> D-Alanine + Two linked disacharide tetrapeptide and tripeptide murein units (uncrosslinked, middle of chain)  (periplasm)

2. Murein polymerizing transglycosylase
   2 Undecaprenyl-diphospho-N-acetylmuramoyl-(N-acetylglucosamine)-L-ala-D-glu-meso-2,6-diaminopimeloyl-D-ala-D-ala [cytosol] -> 2 H+ [cytosol] + 2 Undecaprenyl diphosphate [cytosol] + Two linked disacharide pentapeptide murein units (uncrosslinked, middle of chain) [periplasm]
   Genes: BB28_RS24045

3. Murein crosslinking transpeptidase 1A:(A2pm->D-ala) (periplasm)
   Two linked disacharide pentapeptide murein units (uncrosslinked, middle of chain) -> D-Alanine + Two disacharide linked murein units, pentapeptide crosslinked tetrapeptide (A2pm->D-ala) (middle of chain)  (periplasm)
   Genes: BB28_RS00190

4. Murein D,D-carboxypeptidase (murein5px4p) (periplasm), EC 3.4.16.4
   H2O + Two disacharide linked murein units, pentapeptide crosslinked tetrapeptide (A2pm->D-ala) (middle of chain) -> D-Alanine + Two disacharide linked murein units, tetrapeptide corsslinked tetrapeptide (A2pm->D-ala) (middle of chain)  (periplasm)
   Genes: dacB